lupulone and humulone biosynthesis in Roseitalea porphyridii
Subsystem of Roseitalea-porphyridii (paromita98/RECONSTRUCTION-OF-GENOME-SCALE-METABOLIC-MODEL), a genome-scale metabolic model of Roseitalea porphyridii. It holds 3 reactions and 6 genes.

1. Acetate:CoA ligase (AMP-forming), EC 6.2.1.1
   ATP + CoA + Acetate => PPi + H+ + AMP + Acetyl-CoA  (cytosol)
   Genes: NZ_CP036532_1_2093481_2091910 or NZ_CP036532_1_2948522_2946663 or NZ_CP036532_1_3202828_3204399 or NZ_CP036532_1_3355159_3353516 or NZ_CP036532_1_3465221_3463275 or NZ_CP036532_1_515787_517742

2. ATP:acetate adenylyltransferase, EC 6.2.1.1
   ATP + Acetate => PPi + Acetyl adenylate  (cytosol)
   Genes: NZ_CP036532_1_2093481_2091910 or NZ_CP036532_1_2948522_2946663 or NZ_CP036532_1_3202828_3204399 or NZ_CP036532_1_3355159_3353516 or NZ_CP036532_1_3465221_3463275 or NZ_CP036532_1_515787_517742

3. acetyl adenylate:CoA acetyltransferase, EC 6.2.1.1
   CoA + Acetyl adenylate => H+ + AMP + Acetyl-CoA  (cytosol)
   Genes: NZ_CP036532_1_2093481_2091910 or NZ_CP036532_1_2948522_2946663 or NZ_CP036532_1_3202828_3204399 or NZ_CP036532_1_3355159_3353516 or NZ_CP036532_1_3465221_3463275 or NZ_CP036532_1_515787_517742

Genes: NZ_CP036532_1_2093481_2091910, NZ_CP036532_1_2948522_2946663, NZ_CP036532_1_3202828_3204399, NZ_CP036532_1_3355159_3353516, NZ_CP036532_1_3465221_3463275, NZ_CP036532_1_515787_517742